L-cysteine biosynthesis in [Bacteroides] pectinophilus ATCC 43243

Class: Amino-acid biosynthesis. Proteins placed by automatic annotation (unreviewed entries).

Sub-pathway: L-cysteine from L-serine
Step 2 of 2: cysteine synthase (EC 2.5.1.47). Genes: BACPEC_02123 (B7ASR8)
  O-acetyl-L-serine + hydrogen sulfide = L-cysteine + acetate [RHEA:14829]
